Lipoprotein biosynthesis (N-acyl transfer) in Shewanella psychrophila

Class: Protein modification. Proteins placed by automatic annotation (unreviewed entries).

Member: apolipoprotein N-acyltransferase (EC 2.3.1.269). Genes: lnt (Sps_04366, A0A1S6HVK9)
  N-terminal S-1,2-diacyl-sn-glyceryl-L-cysteinyl-[lipoprotein] + a glycerophospholipid = N-acyl-S-1,2-diacyl-sn-glyceryl-L-cysteinyl-[lipoprotein] + a 2-acyl-sn-glycero-3-phospholipid + H(+) [RHEA:48228]
